A KEGG organism pathway
Organism: Acetobacter persici (Prokaryotes > Bacteria > Alphaproteobacteria > Acetobacter)
Projected from a reference pathway through KEGG orthologs, so not all of it need apply to this organism.

[Genes]
* A0U91_00470: DNA polymerase III subunit epsilon [K02342; EC 2.7.7.7]
* A0U91_03950: DNA polymerase III subunit epsilon [K02342; EC 2.7.7.7]
* A0U91_15250: hypothetical protein [K02342; EC 2.7.7.7]
* A0U91_15385: hypothetical protein [K02342; EC 2.7.7.7]
* A0U91_12315: DNA polymerase III subunit alpha [K02337; EC 2.7.7.7]
* A0U91_15595: hypothetical protein [K02337; EC 2.7.7.7]
* A0U91_15600: hypothetical protein [K02337; EC 2.7.7.7]
* A0U91_08715: DNA polymerase III subunit gamma/tau [K02343; EC 2.7.7.7]
* A0U91_07710: DNA polymerase III subunit delta [K02340; EC 2.7.7.7]
* A0U91_04495: DNA polymerase III subunit chi [K02339; EC 2.7.7.7]
* A0U91_01970: DNA polymerase III subunit beta [K02338; EC 2.7.7.7]
* A0U91_04720: replicative DNA helicase [K02314; EC 5.6.2.3]
* A0U91_03285: DNA primase [K02316; EC 2.7.7.101]
* A0U91_09215: single-stranded DNA-binding protein [K03111]
* A0U91_16485: single-stranded DNA-binding protein [K03111]
* A0U91_12080: ribonuclease HI [K03469; EC 3.1.26.4]
* A0U91_03405: ribonuclease HII [K03470; EC 3.1.26.4]
* A0U91_05870: DNA polymerase I [K02335; EC 2.7.7.7]
* A0U91_16270: hypothetical protein [K01972; EC 6.5.1.2]

Name of this pathway: DNA replication - Acetobacter persici
KEGG pathway aper03030
Class: Genetic Information Processing > Replication and repair
